A KEGG organism pathway
Organism: Candidatus Rickettsiella viridis (Prokaryotes > Bacteria > other Gammaproteobacteria > Rickettsiella)
Genes are placed on KEGG's reference pathway by orthology. The organism may not use every step.

[Reactions]
  Palmitoyl-CoA => Hexadecanoic acid. Palmitoyl-CoA + H2O <=> CoA + Hexadecanoic acid (R01274, EC 3.1.2.-). Catalysed by acyl-CoA thioesterase: xerD (RVIR1_11840).
  Stearoyl-CoA => Oleoyl-CoA. Stearoyl-CoA + 2 Ferrocytochrome b5 + Oxygen + 2 H+ <=> Oleoyl-CoA + 2 Ferricytochrome b5 + 2 H2O (R02222, EC 1.14.19.1). Catalysed by stearoyl-CoA desaturase (Delta-9 desaturase): RVIR1_08220.
  Palmitoyl-CoA => Palmitoleoyl-CoA. Palmitoyl-CoA + 2 Ferrocytochrome b5 + Oxygen + 2 H+ <=> Palmitoleoyl-CoA + 2 Ferricytochrome b5 + 2 H2O (R12173, EC 1.14.19.1). Catalysed by stearoyl-CoA desaturase (Delta-9 desaturase): RVIR1_08220.

Name of this pathway: Biosynthesis of unsaturated fatty acids - Candidatus Rickettsiella viridis
KEGG pathway rvi01040
Class: Metabolism > Lipid metabolism
